Organism: Paenibacillus donghaensis. Proteins placed by automatic annotation (unreviewed entries).

Other members. Genes: B9T62_09580 (A0A2Z2KBH8), B9T62_01405 (A0A2Z2KIF1)

Pathway: L-methionine biosynthesis via salvage pathway (amino-acid biosynthesis) in Paenibacillus donghaensis.
